5-phospho-alpha-D-ribose 1-diphosphate biosynthesis in Actinacidiphila reveromycinica

Class: Metabolic intermediate biosynthesis. Proteins placed by automatic annotation (unreviewed entries).

Sub-pathway: 5-phospho-alpha-D-ribose 1-diphosphate from D-ribose 5-phosphate (route I)
Step 1 of 1: ribose-phosphate diphosphokinase (EC 2.7.6.1). Genes: prs (RVR_3702, A0A7U3US28)
  D-ribose 5-phosphate + ATP = 5-phospho-alpha-D-ribose 1-diphosphate + AMP + H(+) [RHEA:15609]
